Organism: Terasakiella magnetica. Proteins placed by automatic annotation (unreviewed entries).

Sub-pathway: FAD from FMN
Step 1 of 1: FAD synthase (EC 2.7.7.2); riboflavin kinase (EC 2.7.1.26). Genes: ribF (MTBPR1_40096, A0A1C3RII4)
  FMN + ATP + H(+) = FAD + diphosphate [RHEA:17237]
  riboflavin + ATP = FMN + ADP + H(+) [RHEA:14357]

Pathway: FAD biosynthesis (cofactor biosynthesis) in Terasakiella magnetica.
